Corynebacterium-Pseudopelargi (paromita98/RECONSTRUCTION-OF-GENOME-SCALE-METABOLIC-MODEL): protein O-mannosylation I (yeast)
Organism: Corynebacterium pseudopelargi
3 reactions and 2 genes.

1. GDPmannose:dolichyl-phosphate O-beta-D-mannosyltransferase, EC 2.4.1.83
   GDP-mannose + Dolichyl phosphate <-> GDP + Dolichyl phosphate D-mannose  (cytosol)
   Genes: NZ_CP033898_1_1231531_1232286
   KEGG R01009; MetaNetX MNXR106788

2. Dolichyl-phosphate-D-mannose:protein O-D-mannosyltransferase, EC 2.4.1.109
   Dolichyl phosphate D-mannose + Protein serine <-> Dolichyl phosphate + O-D-Mannosylprotein  (cytosol)
   Genes: NZ_CP033898_1_1638163_1639608
   KEGG R04072; MetaNetX MNXR108635

3. Dolichyl-phosphate-D-mannose:protein O-D-mannosyltransferase, EC 2.4.1.109
   Dolichyl phosphate + O-D-Mannosylprotein -> H+ + Dolichyl phosphate D-mannose + Protein  (cytosol)
   Genes: NZ_CP033898_1_1638163_1639608

Genes: NZ_CP033898_1_1231531_1232286, NZ_CP033898_1_1638163_1639608